Elizabethkingia anophelis CSID_3015183678
=========================================

Carbohydrate-active enzymes of this genome, by CAZy family (locus or protein name [GenBank protein]).
Taxonomy ID: 1117645
Lineage: cellular organisms; Bacteria; Pseudomonadati; FCB group; Bacteroidota/Chlorobiota group; Bacteroidota; Flavobacteriia; Flavobacteriales; Weeksellaceae; Elizabethkingia
Glycoside Hydrolases (GH) in 65 proteins; GlycosylTransferases (GT) in 39 proteins; Polysaccharide Lyases (PL) in 3 proteins; Carbohydrate Esterases (CE) in 3 proteins; Carbohydrate-Binding Modules (CBM) in 10 proteins

GH1 (1): A2T74_07605 [AMR41232.1]
GH2 (4): A2T74_11590 [AMR41947.1]; A2T74_06945 [AMR41111.1]; A2T74_00925 [AMR40002.1]; A2T74_10950 [AMR41834.1]
GH3 (5): A2T74_10030 [AMR41668.1]; A2T74_07740 [AMR41258.1]; A2T74_00500 [AMR39924.1]; A2T74_10710 [AMR41789.1]; A2T74_12095 [AMR42040.1]
GH5+CBM6 (1): A2T74_05995 [AMR40947.1]
GH13 (2): A2T74_11025 [AMR41848.1]; A2T74_01045 [AMR40022.1]
GH16 (1): A2T74_02595 [AMR40317.1]
GH18 (5): A2T74_02090 [AMR40224.1]; A2T74_16680 [AMR42888.1]; A2T74_16685 [AMR42889.1]; A2T74_09105 [AMR41499.1]; A2T74_10965 [AMR41837.1]
GH18+CE4+GT2 (1): A2T74_05790 [AMR40909.1]
GH19 (1): A2T74_16515 [AMR42855.1]
GH20 (4): A2T74_03025 [AMR40399.1]; A2T74_00865 [AMR39991.1]; A2T74_06155 [AMR40973.1]; A2T74_14640 [AMR42510.1]
GH23 (1): A2T74_02455 [AMR40290.1]
GH25 (1): A2T74_16165 [AMR42791.1]
GH27 (1): A2T74_02125 [AMR40231.1]
GH29 (6): A2T74_06940 [AMR41110.1]; A2T74_13300 [AMR42260.1]; A2T74_00935 [AMR40004.1]; A2T74_04610 [AMR40685.1]; A2T74_10225 [AMR41704.1]; A2T74_07745 [AMR41259.1]
GH29+CBM32 (1): A2T74_07855 [AMR41280.1]
GH30 (1): A2T74_12100 [AMR42041.1]
GH31+CBM32 (1): A2T74_03885 [AMR40556.1]
GH35 (1): A2T74_11415 [AMR41912.1]
GH36 (1): A2T74_02160 [AMR40238.1]
GH37 (1): A2T74_06520 [AMR41033.1]
GH43+CBM32 (1): A2T74_04155 [AMR40605.1]
GH63 (1): A2T74_03750 [AMR40531.1]
GH65 (1): A2T74_06580 [AMR41044.1]
GH73 (1): A2T74_06895 [AMR41102.1]
GH73+CBM50+CBM50 (1): A2T74_16420 [AMR42840.1]
GH88 (1): A2T74_02180 [AMR40242.1]
GH89 (1): A2T74_10645 [AMR41777.1]
GH92 (3): A2T74_10660 (fragment) [AMR43233.1]; A2T74_03580 [AMR40500.1]; A2T74_15395 [AMR42648.1]
GH95 (2): A2T74_10920 [AMR41828.1]; A2T74_16830 [AMR42918.1]
GH97 (2): A2T74_03755 [AMR40532.1]; A2T74_11950 [AMR42014.1]
GH109 (1): A2T74_06750 [AMR41075.1]
GH123 (1): A2T74_00850 [AMR39988.1]
GH125 (1): A2T74_03620 [AMR40507.1]
GH130 (2): A2T74_04875 [AMR40735.1]; A2T74_05300 [AMR40816.1]
GH144 (1): A2T74_10035 [AMR41669.1]
GH154 (1): A2T74_01140 [AMR40040.1]
GH171 (1): A2T74_00080 [AMR39849.1]
GHnc (1): A2T74_11290 [AMR41890.1]
GT1 (1): A2T74_15080 [AMR43273.1]
GT2 (14): A2T74_14685 [AMR42519.1]; A2T74_03680 [AMR43144.1]; A2T74_08395 [AMR41375.1]; A2T74_09905 [AMR41646.1]; A2T74_06990 [AMR41120.1]; A2T74_09925 [AMR41650.1]; A2T74_09895 [AMR41644.1]; A2T74_02150 [AMR40236.1]; A2T74_04365 [AMR40638.1]; A2T74_09910 [AMR41647.1]; A2T74_07480 [AMR41207.1]; A2T74_14700 [AMR42522.1]; A2T74_14660 [AMR42514.1]; A2T74_14225 [AMR42433.1]
GT4 (8): A2T74_06825 [AMR41088.1]; A2T74_09880 [AMR41641.1]; A2T74_09885 [AMR41642.1]; A2T74_04375 [AMR40640.1]; A2T74_10715 [AMR41790.1]; A2T74_14690 [AMR42520.1]; A2T74_09765 [AMR41621.1]; A2T74_09875 [AMR43224.1]
GT5 (2): A2T74_03635 [AMR40510.1]; A2T74_09615 (fragment) [AMR41593.1]
GT8 (1): A2T74_09915 [AMR41648.1]
GT19 (1): A2T74_14945 [AMR42569.1]
GT28 (1): A2T74_13695 [AMR42336.1]
GT30 (1): A2T74_14805 [AMR42543.1]
GT32 (2): A2T74_08615 [AMR41414.1]; A2T74_16215 [AMR42801.1]
GT35 (1): A2T74_00830 [AMR39984.1]
GT51 (2): A2T74_07250 [AMR41169.1]; A2T74_12735 [AMR42156.1]
GT119 (2): A2T74_13100 [AMR42222.1]; A2T74_13690 [AMR42335.1]
GT129 (1): A2T74_09890 [AMR41643.1]
GTnc (1): A2T74_09340 [AMR41544.1]
PL8 (2): A2T74_09195 [AMR41516.1]; A2T74_09190 [AMR41515.1]
PL35 (1): A2T74_09175 [AMR41512.1]
CE11 (1): A2T74_08035 [AMR41315.1]
CE14 (1): A2T74_14855 [AMR42553.1]
CBM13 (1): A2T74_03295 [AMR40448.1]
CBM20+CBM20+GH77 (1): A2T74_15070 [AMR42593.1]
CBM32 (1): A2T74_02930 [AMR40381.1]
CBM48+GH13 (1): A2T74_03630 [AMR40509.1]
CBM50+CBM50+CBM50+CBM50 (1): A2T74_11845 [AMR41995.1]